MapMan bin: Multi-process regulation > Rop-GTPase regulatory system > small GTPase (ROP)
Species: Medicago truncatula
Database: MapMan bin assignment (PLAZA 5.0)
Identifier: 27.4.1
Parent bin: Multi-process regulation > Rop-GTPase regulatory system

Genes assigned to this bin (7):
Medtr4g073250, Medtr4g088055, Medtr6g087980, Medtr3g078260, Medtr2g090875, Medtr8g075240, Medtr5g022600
